# Chromatin organisation > post-translational histone modification > PRC1 bifunctional histone ubiquitination and methylation reader complex > core components > LHP1-regulatory component ELP1

Organism: Cenchrus purpureus
Source: MapMan bin assignment (PLAZA 5.0)

Genes assigned to this bin (1):
- GWHGAORA023334

Identifier: 12.3.6.1.5
Parent bin: Chromatin organisation > post-translational histone modification > PRC1 bifunctional histone ubiquitination and methylation reader complex > core components
